# Propanoate metabolism - Agrobacterium salinitolerans
KEGG pathway asal00640
Organism: Agrobacterium salinitolerans (Prokaryotes > Bacteria > Alphaproteobacteria > Agrobacterium)
Projected from a reference pathway through KEGG orthologs, so not all of it need apply to this organism.
Only part of this genome's gene assignments is listed here.
Class: Metabolism > Carbohydrate metabolism

Propanoyl-CoA metabolism, propanoyl-CoA => succinyl-CoA (module M00741, complete in this genome):
1. Propanoyl-CoA => (S)-Methylmalonyl-CoA. ATP + Propanoyl-CoA + HCO3- <=> ADP + Orthophosphate + (S)-Methylmalonyl-CoA (R01859, EC 6.4.1.3). Catalysed by propionyl-CoA carboxylase alpha subunit: CFBP5507_21095; propionyl-CoA carboxylase beta subunit: CFBP5507_21080; acetyl-CoA/propionyl-CoA/long-chain acyl-CoA carboxylase, biotin carboxylase, biotin carboxyl carrier protein: CFBP5507_19400.
2. (S)-Methylmalonyl-CoA <=> (R)-Methylmalonyl-CoA. (R)-Methylmalonyl-CoA <=> (S)-Methylmalonyl-CoA (R02765, EC 5.1.99.1). Catalysed by methylmalonyl-CoA/ethylmalonyl-CoA epimerase: mce (CFBP5507_21105).
3. (R)-Methylmalonyl-CoA <=> Succinyl-CoA (R00833, EC 5.4.99.2). Catalysed by methylmalonyl-CoA mutase: scpA (CFBP5507_21100).

Further reactions:
Propanoyl-CoA <=> Propenoyl-CoA. Electron-transferring flavoprotein + Propanoyl-CoA <=> Reduced electron-transferring flavoprotein + Propenoyl-CoA (R04432, EC 1.3.8.1). Catalysed by butyryl-CoA dehydrogenase: CFBP5507_21585.
(Z)-But-2-ene-1,2,3-tricarboxylate <=> (2S,3R)-3-Hydroxybutane-1,2,3-tricarboxylate. (2S,3R)-3-Hydroxybutane-1,2,3-tricarboxylate <=> (Z)-But-2-ene-1,2,3-tricarboxylate + H2O (R04425, EC 4.2.1.99). Catalysed by aconitate hydratase 2 / 2-methylisocitrate dehydratase: CFBP5507_15350; aconitate hydratase A / 2-methylisocitrate dehydratase: acnA (CFBP5507_12220).
(2S,3R)-3-Hydroxybutane-1,2,3-tricarboxylate <=> Succinate. (2S,3R)-3-Hydroxybutane-1,2,3-tricarboxylate <=> Pyruvate + Succinate (R00409, EC 4.1.3.30). Catalysed by isocitrate/methylisocitrate lyase: aceA (CFBP5507_01260).
Propanoyl-CoA <=> Propionyladenylate. Propionyladenylate + CoA <=> AMP + Propanoyl-CoA (R00926, EC 6.2.1.1). Catalysed by acetyl-CoA synthetase: acs (CFBP5507_12515).
Propionyladenylate <=> Propanoate. ATP + Propanoate <=> Diphosphate + Propionyladenylate (R01354, EC 6.2.1.1). Catalysed by acetyl-CoA synthetase: acs.
Propanoate <=> Propanoyl-CoA. ATP + Propanoate + CoA <=> ADP + Orthophosphate + Propanoyl-CoA (R00920, EC 6.2.1.13). Catalysed by acetate---CoA ligase (ADP-forming): CFBP5507_17865.
Enzyme N6-(S-propyldihydrolipoyl)lysine => Enzyme N6-(dihydrolipoyl)lysine + Propanoyl-CoA. Propanoyl-CoA + Enzyme N6-(dihydrolipoyl)lysine <=> CoA + Enzyme N6-(S-propyldihydrolipoyl)lysine (R10998, EC 2.3.1.168). Catalysed by 2-oxoisovalerate dehydrogenase E2 component (dihydrolipoyl transacylase): CFBP5507_21600.
Enzyme N6-(dihydrolipoyl)lysine => Enzyme N6-(lipoyl)lysine. Enzyme N6-(dihydrolipoyl)lysine + NAD+ <=> Enzyme N6-(lipoyl)lysine + NADH + H+ (R07618, EC 1.8.1.4). Catalysed by dihydrolipoyl dehydrogenase: lpdA (CFBP5507_05495), lpdA (CFBP5507_11925).
beta-Alanine <=> 3-Oxopropanoate. beta-Alanine + 2-Oxoglutarate <=> 3-Oxopropanoate + L-Glutamate (R00908, EC 2.6.1.19). Catalysed by 4-aminobutyrate aminotransferase / (S)-3-amino-2-methylpropionate transaminase / 5-aminovalerate transaminase: CFBP5507_18025.
Acetyl-CoA => Malonyl-CoA. ATP + Acetyl-CoA + HCO3- <=> ADP + Orthophosphate + Malonyl-CoA (R00742, EC 6.4.1.2). Catalysed by acetyl-CoA carboxylase, biotin carboxylase subunit: accC (CFBP5507_05060); acetyl-CoA carboxylase carboxyl transferase subunit alpha: CFBP5507_20855; acetyl-CoA carboxylase carboxyl transferase subunit beta: accD (CFBP5507_13070); acetyl-CoA carboxylase biotin carboxyl carrier protein: accB (CFBP5507_05065); acetyl-CoA/propionyl-CoA/long-chain acyl-CoA carboxylase, biotin carboxylase, biotin carboxyl carrier protein: CFBP5507_19400.
Succinate <=> Succinyl-CoA. ATP + Succinate + CoA <=> ADP + Orthophosphate + Succinyl-CoA (R00405, EC 6.2.1.5). Catalysed by succinyl-CoA synthetase alpha subunit: sucD (CFBP5507_11950); succinyl-CoA synthetase beta subunit: sucC (CFBP5507_11955).

Modules complete in this genome:
Propanoyl-CoA metabolism, propanoyl-CoA => succinyl-CoA (M00741)
